MapMan bin: Coenzyme metabolism > coenzyme A biosynthesis
Species: Pisum sativum
Database: MapMan bin assignment (PLAZA 5.0)
Identifier: 7.4
Parent bin: Coenzyme metabolism
Child terms with annotated genes: Coenzyme metabolism > coenzyme A biosynthesis > pantothenate biosynthesis (2); Coenzyme metabolism > coenzyme A biosynthesis > pantothenate kinase (2); Coenzyme metabolism > coenzyme A biosynthesis > phosphopantothenoylcysteine synthetase (2); Coenzyme metabolism > coenzyme A biosynthesis > phosphopantothenoylcysteine decarboxylase (2); Coenzyme metabolism > coenzyme A biosynthesis > phosphopantetheine adenylyl transferase (1); Coenzyme metabolism > coenzyme A biosynthesis > dephospho-coenzyme A kinase (2)

Coenzyme metabolism > coenzyme A biosynthesis > pantothenate biosynthesis (2):
Psat4g156920 Psat3g144240

Coenzyme metabolism > coenzyme A biosynthesis > pantothenate kinase (2):
- Psat4g124600
- Psat5g114960

Coenzyme metabolism > coenzyme A biosynthesis > phosphopantothenoylcysteine synthetase (2):
Psat4g046560, Psat5g107440

Coenzyme metabolism > coenzyme A biosynthesis > phosphopantothenoylcysteine decarboxylase (2):
- Psat4g223920
- Psat4g196200

Coenzyme metabolism > coenzyme A biosynthesis > phosphopantetheine adenylyl transferase (1):
- Psat2g158360

Coenzyme metabolism > coenzyme A biosynthesis > dephospho-coenzyme A kinase (2):
- Psat5g098240
- Psat3g022720
